Organism: Desulfosarcina alkanivorans. Proteins placed by automatic annotation (unreviewed entries).

Sub-pathway: L-seryl-tRNA(Sec) from L-serine and tRNA(Sec)
Step 1 of 1: serine--tRNA ligase (EC 6.1.1.11). Genes: serS (DSCA_58390, A0A5K7YV57)
  tRNA(Ser) + L-serine + ATP = L-seryl-tRNA(Ser) + AMP + diphosphate + H(+) [RHEA:12292]
  tRNA(Sec) + L-serine + ATP = L-seryl-tRNA(Sec) + AMP + diphosphate + H(+) [RHEA:42580]

Sub-pathway: selenocysteinyl-tRNA(Sec) from L-seryl-tRNA(Sec) (bacterial route)
Step 1 of 1: L-seryl-tRNA(Sec) selenium transferase (EC 2.9.1.1). Genes: selA (DSCA_61520, A0A5K7YR01)
  L-seryl-tRNA(Sec) + selenophosphate + H(+) = L-selenocysteinyl-tRNA(Sec) + phosphate [RHEA:22728]

Pathway: selenocysteinyl-tRNA(Sec) biosynthesis (aminoacyl-trna biosynthesis) in Desulfosarcina alkanivorans.
